Chorismate biosynthesis in Lottiidibacillus patelloidae

Class: Metabolic intermediate biosynthesis. Proteins placed by automatic annotation (unreviewed entries).

Sub-pathway: chorismate from D-erythrose 4-phosphate and phosphoenolpyruvate
Step 2 of 7: 3-dehydroquinate synthase (EC 4.2.3.4). Genes: aroB (CIB95_07380, A0A263BVC2)
  7-phospho-2-dehydro-3-deoxy-D-arabino-heptonate = 3-dehydroquinate + phosphate [RHEA:21968]
Step 3 of 7: 3-dehydroquinate dehydratase (EC 4.2.1.10). Genes: aroQ (CIB95_04515, A0A263BVA6)
  3-dehydroquinate = 3-dehydroshikimate + H2O [RHEA:21096]
Step 4 of 7: shikimate dehydrogenase (NADP(+)) (EC 1.1.1.25); quinate/shikimate dehydrogenase [NAD(P)(+)] (EC 1.1.1.282); quinate/shikimate dehydrogenase (NAD(+)) (EC 1.1.1.24). Genes: aroE (CIB95_05250, A0A263BVJ7)
  shikimate + NADP(+) = 3-dehydroshikimate + NADPH + H(+) [RHEA:17737]
  shikimate + NAD(+) = 3-dehydroshikimate + NADH + H(+) [RHEA:17741]
  L-quinate + NAD(+) = 3-dehydroquinate + NADH + H(+) [RHEA:22364]
Step 5 of 7: shikimate kinase (EC 2.7.1.71). Genes: aroK (CIB95_04610, A0A263BWF5)
  shikimate + ATP = 3-phosphoshikimate + ADP + H(+) [RHEA:13121]
Step 6 of 7: 3-phosphoshikimate 1-carboxyvinyltransferase (EC 2.5.1.19). Genes: aroA (CIB95_07390, A0A263BU81)
  3-phosphoshikimate + phosphoenolpyruvate = 5-O-(1-carboxyvinyl)-3-phosphoshikimate + phosphate [RHEA:21256]
Step 7 of 7: chorismate synthase (EC 4.2.3.5). Genes: aroC (CIB95_07375, A0A263BVS8)
  5-O-(1-carboxyvinyl)-3-phosphoshikimate = chorismate + phosphate [RHEA:21020]
